UDP-N-acetyl-D-galactosamine biosynthesis II in Enterocloster clostridioformis
Subsystem of YL32 (AGStecher/OMM12-Resource), a genome-scale metabolic model of Enterocloster clostridioformis. It holds 13 reactions and 5 genes.

- D-Glucose + ATP → H+ + ADP + D-glucose-6-phosphate in the cytosol. ATP:D-glucose 6-phosphotransferase (EC 2.7.1.1, 2.7.1.2), encoded by QQR03377_1.
- D-glucose-6-phosphate ⇌ D-fructose-6-phosphate in the cytosol. D-glucose-6-phosphate aldose-ketose-isomerase (EC 5.3.1.9), encoded by QQQ98367_1.
- beta-D-Glucose 6-phosphate ⇌ D-fructose-6-phosphate in the cytosol. beta-D-Glucose 6-phosphate ketol-isomerase (EC 5.3.1.9), encoded by QQQ98367_1.
- D-glucose-6-phosphate ⇌ beta-D-Glucose 6-phosphate in the cytosol. alpha-D-Glucose 6-phosphate ketol-isomerase (EC 5.3.1.9), encoded by QQQ98367_1.
- H2O + D-Glucosamine phosphate → NH3 + D-fructose-6-phosphate in the cytosol. D-glucosamine-6-phosphate aminohydrolase (ketol isomerizing) (EC 3.5.99.6, 5.3.1.10), encoded by QQQ98220_1.
- beta-D-Glucose + ATP → H+ + ADP + beta-D-Glucose 6-phosphate in the cytosol. ATP:beta-D-glucose 6-phosphotransferase (EC 2.7.1.1, 2.7.1.2), encoded by QQR03377_1.
- Acetyl-CoA + D-Glucosamine phosphate → H+ + CoA + N-Acetyl-D-glucosamine 6-phosphate in the cytosol. Acetyl-CoA:D-glucosamine-6-phosphate N-acetyltransferase (EC 2.3.1.4), no gene assigned.
- N-Acetyl-D-glucosamine 6-phosphate ⇌ N-Acetyl-D-glucosamine1-phosphate in the cytosol. N-Acetyl-D-glucosamine 1-phosphate 1,6-phosphomutase (EC 5.4.2.3, 2.7.5.2), encoded by QQQ98675_1.
- UTP + N-Acetyl-D-glucosamine1-phosphate ⇌ PPi + UDP-N-acetylglucosamine in the cytosol. UTP:N-acetyl-alpha-D-glucosamine-1-phosphate uridylyltransferase (EC 2.7.7.23), no gene assigned.
- UDP-N-acetylglucosamine ⇌ UDP-N-acetyl-D-galactosamine in the cytosol. UDP-N-acetyl-D-glucosamine 4-epimerase (EC 5.1.3.7), encoded by QQR00407_1.
- H2O + D-Glucosamine phosphate → NH3 + 6-O-phosphonato-beta-D-fructofuranose in the cytosol. D-glucosamine-6-phosphate aminohydrolase (ketol isomerizing) (EC 3.5.99.6, 5.3.1.10), encoded by QQQ98220_1.
- 6-O-phosphonato-alpha-D-glucopyranose ⇌ 6-O-phosphonato-beta-D-fructofuranose in the cytosol. alpha-D-Glucose 6-phosphate ketol-isomerase (EC 5.3.1.9), encoded by QQQ98367_1.
- ATP + ALPHA-D-GLUCOSE → H+ + ADP + 6-O-phosphonato-alpha-D-glucopyranose in the cytosol. ATP:alpha-D-glucose 6-phosphotransferase (EC 2.7.1.1, 2.7.1.2), encoded by QQR03377_1.